A KEGG organism pathway
Organism: Lepeophtheirus salmonis (salmon louse) (Eukaryotes > Animals > other Arthropods > Crustaceans)
Genes are placed on KEGG's reference pathway by orthology. The organism may not use every step.

Interactions and regulation (reference wiring, genes placed by orthology):
- arm/121114954 [CTNNB1] is linked to alpha-Cat (relation type not given).
- 121125958 [SRC]/121126152 [SRC]/121132343 [SRC] activates Cortactin and Fak.
- Cortactin activates shi.
- mys group (mys, 121119344 [ITGB1], 121129307 [ITGB1], 121132539 [ITGB1]) activates 121126759 [ILK].
- 121126759 [ILK] phosphorylates 121113530 [PXN].
- 121113530 [PXN] activates 121114760 [ACTB_G1] group (121114760 [ACTB_G1], 121118909 [ACTB_G1], 121119484 [ACTB_G1], 121127503 [ACTB_G1], 121127524 [ACTB_G1], 121127530 [ACTB_G1], 121130082 [ACTB_G1], 121131835 [ACTB_G1]).
- Pi3K21B/Pi3K92E activates Cdc42/121128403 [CDC42].
- Crk activates mbc.
- mbc activates Mtl/121122195 [RAC1].
- Mtl/121122195 [RAC1] activates 121120412 [WASF2].
- 121120412 [WASF2] activates Arp2 group (Arp2, Arp3, Arpc5, Arpc4, Arpc1, Arpc2, 121118877 [ARPC3]).
- Arp2 group activates 121114760 [ACTB_G1] group.
- Ced-12 activates mbc.
- 121116351 [RHOA]/121117787 [RHOA] activates 121114760 [ACTB_G1] group.
- Vinc/121127585 [VCL] activates 121114760 [ACTB_G1] group.

Genes:
- 121114954: armadillo segment polarity protein [K02105]
- arm (121114957): armadillo segment polarity protein [K02105]
- alpha-Cat (121121204): catenin alpha isoform X1 [K05691]
- Pi3K21B (121114447): phosphatidylinositol 3-kinase regulatory subunit gamma [K02649]
- Pi3K92E (121125791): phosphatidylinositol 4,5-bisphosphate 3-kinase catalytic subunit alpha isoform [K00922; EC 2.7.1.153]
- Crk (121128555): adapter molecule Crk isoform X1 [K04438]
- mbc (121125936): dedicator of cytokinesis protein 1 [K13708]
- Cdc42 (121126976): cdc42 homolog [K04393]
- 121128403: cdc42 homolog [K04393]
- Mtl (121115807): ras-related C3 botulinum toxin substrate 1 [K04392]
- 121122195: ras-related C3 botulinum toxin substrate 1 [K04392]
- 121120412: actin-binding protein WASF2 isoform X1 [K05748]
- Arp2 (121124826): actin-related protein 2 [K17260]
- Arp3 (121121188): actin-related protein 3 [K18584]
- Arpc1 (121123641): actin-related protein 2/3 complex subunit 1A-A [K05757]
- Arpc2 (121132294): actin-related protein 2/3 complex subunit 2 [K05758]
- 121118877: actin-related protein 2/3 complex subunit 3 [K05756]
- Arpc4 (121127806): actin-related protein 2/3 complex subunit 4 [K05755]
- Arpc5 (121124178): actin-related protein 2/3 complex subunit 5-C [K05754]
- 121114760: actin, muscle [K05692]
- 121118909: actin-5C [K05692]
- 121119484: actin-5C [K05692]
- 121127503: actin, muscle [K05692]
- 121127524: actin, clone 205 [K05692]
- 121127530: actin, clone 205 [K05692]
- 121130082: actin, muscle [K05692]
- 121131835: actin, clone 403 [K05692]
- Septin1 (121131759): septin-1 isoform X2 [K16942]
- 121120340: septin-2 [K16939]
- Cbl (121113847): E3 ubiquitin-protein ligase CBL isoform X1 [K04707; EC 2.3.2.27]
- Shc (121121261): SHC-transforming protein 1 [K06279]
- shi (121124068): dynamin isoform X1 [K01528; EC 3.6.5.5]
- Chc (121116348): LOW QUALITY PROTEIN: clathrin heavy chain 1 [K04646]
- 121115702: caveolin-1-like [K06278]
- 121115704: caveolin-1 [K06278]
- 121126438: caveolin-1 [K12959]
- Cortactin (121114083): uncharacterized protein Cortactin isoform X2 [K06106]
- 121125958: tyrosine protein-kinase src-1 isoform X1 [K05704; EC 2.7.10.2]
- 121126152: tyrosine protein-kinase src-1 isoform X1 [K05704; EC 2.7.10.2]
- 121132343: tyrosine-protein kinase Src64B [K05704; EC 2.7.10.2]
- Fak (121117112): focal adhesion kinase 1 isoform X2 [K05725; EC 2.7.10.2]
- 121113530: leupaxin [K05760]
- 121119344: integrin beta-3 isoform X1 [K05719]
- mys (121127189): integrin beta-PS [K05719]
- 121129307: integrin beta-PS [K05719]
- 121132539: integrin beta-PS [K05719]
- 121126759: integrin-linked protein kinase homolog pat-4 [K06272; EC 2.7.11.1]
- 121119709: mitotic spindle assembly checkpoint protein MAD2B [K13728]
- Ced-12 (121122700): engulfment and cell motility protein 1 [K12366]
- 121116351: ras-like GTP-binding protein Rho1 [K04513]
- 121117787: uncharacterized protein [K04513]
- Vinc (121114233): vinculin isoform X11 [K05700]
- 121127585: vinculin isoform X1 [K05700]

This pathway is Bacterial invasion of epithelial cells - Lepeophtheirus salmonis (salmon louse).
KEGG pathway lsm05100
Class: Human Diseases > Infectious disease: bacterial
